Porphyrin metabolism - Pseudomyxococcus flavus
KEGG pathway pfly00860
Organism: Pseudomyxococcus flavus (Prokaryotes > Bacteria > Myxococcota > Pseudomyxococcus)
Genes are placed on KEGG's reference pathway by orthology. The organism may not use every step.
Only part of this genome's gene assignments is listed here.
Class: Metabolism > Metabolism of cofactors and vitamins

Heme biosynthesis, plants and bacteria, glutamate => heme (module M00121, partly present):
1. L-Glutamate => L-Glutamyl-tRNA(Glu). tRNA(Glu) + L-Glutamate + ATP <=> L-Glutamyl-tRNA(Glu) + Diphosphate + AMP (R05578, EC 6.1.1.17). Catalysed by glutamyl-tRNA synthetase: gluQRS (VZL07_20485), gltX (VZL07_28220).
2. L-Glutamyl-tRNA(Glu) => (S)-4-Amino-5-oxopentanoate. L-Glutamyl-tRNA(Glu) + NADPH + H+ <=> (S)-4-Amino-5-oxopentanoate + tRNA(Glu) + NADP+ (R04109, EC 1.2.1.70). Catalysed by glutamyl-tRNA reductase: hemA (VZL07_28095).
3. (S)-4-Amino-5-oxopentanoate => 5-Aminolevulinate. Reaction R02272.
4. 5-Aminolevulinate => Porphobilinogen. 2 5-Aminolevulinate <=> Porphobilinogen + 2 H2O (R00036, EC 4.2.1.24). Catalysed by porphobilinogen synthase: hemB (VZL07_36075).
5. Porphobilinogen => Hydroxymethylbilane. 4 Porphobilinogen + H2O <=> Hydroxymethylbilane + 4 Ammonia (R00084, EC 2.5.1.61). Catalysed by hydroxymethylbilane synthase: hemC (VZL07_28100).
6. Hydroxymethylbilane => Uroporphyrinogen III. Reaction R03165.
7. Uroporphyrinogen III => Coproporphyrinogen III. Uroporphyrinogen III <=> Coproporphyrinogen III + 4 CO2 (R03197, EC 4.1.1.37). Catalysed by uroporphyrinogen decarboxylase: hemE (VZL07_03410).
8. Coproporphyrinogen III => Protoporphyrinogen IX. Coproporphyrinogen III + Oxygen <=> Protoporphyrinogen IX + 2 CO2 + 2 H2O (R03220, EC 1.3.3.3). Catalysed by coproporphyrinogen III oxidase: hemF (VZL07_10475).
9. Protoporphyrinogen IX => Protoporphyrin. Reaction R03222 or R09489 or R12605.
10. Protoporphyrin => Heme. Protoporphyrin + Fe2+ <=> Heme + 2 H+ (R00310, EC 4.98.1.1). Catalysed by protoporphyrin/coproporphyrin ferrochelatase: hemH (VZL07_21755).

Further reactions:
Uroporphyrinogen III => Precorrin 2. 2 S-Adenosyl-L-methionine + Uroporphyrinogen III <=> 2 S-Adenosyl-L-homocysteine + Precorrin 2 (R03194, EC 2.1.1.107). Catalysed by uroporphyrin-III C-methyltransferase: cobA (VZL07_26425).
Coproporphyrin III => Fe-coproporphyrin III. Fe-coproporphyrin III + 2 H+ <=> Coproporphyrin III + Fe2+ (R11329, EC 4.99.1.9). Catalysed by protoporphyrin/coproporphyrin ferrochelatase: hemH.
Uroporphyrinogen I => Coproporphyrinogen I. Uroporphyrinogen I <=> Coproporphyrinogen I + 4 CO2 (R04972, EC 4.1.1.37). Catalysed by uroporphyrinogen decarboxylase: hemE.
Heme => Heme O. Heme + H2O + trans,trans-Farnesyl diphosphate <=> Heme O + Diphosphate (R07411, EC 2.5.1.141). Catalysed by heme o synthase: cyoE (VZL07_03130).
